Organism: Raphanus raphanistrum
Source: PlantRegMap (part 3 of 3)
Method: promoter scan with the factor's binding motif, no further support

Genes with the motif in their promoter, continued:
RrC4505_p2, RrC4505_p4, RrC4506_p1, RrC45076_p1, RrC4511_p6, RrC451_p2, RrC451_p4, RrC451_p7, RrC451_p9, RrC45208_p1, RrC4521_p1, RrC4521_p3, RrC4526_p2, RrC4526_p3, RrC452_p1, RrC452_p5, RrC452_p8, RrC452_p9, RrC45385_p1, RrC4548_p2, RrC4549_p2, RrC454_p2, RrC454_p4, RrC4554_p2, RrC4555_p3,
RrC4557_p2, RrC4558_p3, RrC455_p5, RrC455_p7, RrC455_p9, RrC4562_p2, RrC4566_p1, RrC456_p7, RrC45707_p1, RrC4573_p1, RrC4574_p3, RrC4574_p4, RrC4577_p2, RrC4577_p5, RrC4577_p6, RrC457_p4, RrC4586_p2, RrC4586_p4, RrC4587_p1, RrC458_p5, RrC458_p6, RrC4594_p1, RrC4594_p6, RrC4596_p1, RrC45998_p1,
RrC4599_p1, RrC459_p3, RrC45_p1, RrC45_p14, RrC4600_p1, RrC4604_p2, RrC46056_p1, RrC4606_p4, RrC460_p4, RrC4611_p1, RrC4612_p3, RrC4613_p2, RrC4613_p3, RrC46174_p1, RrC46182_p1, RrC4620_p2, RrC4621_p1, RrC4628_p3, RrC463_p10, RrC463_p3, RrC4640_p2, RrC4642_p1, RrC4648_p2, RrC4649_p1, RrC4649_p2,
RrC4649_p4, RrC4650_p1, RrC4651_p1, RrC46531_p1, RrC4657_p1, RrC4658_p2, RrC465_p2, RrC465_p7, RrC4660_p2, RrC4661_p1, RrC4661_p3, RrC4663_p4, RrC4663_p5, RrC4663_p7, RrC4664_p1, RrC4665_p5, RrC4666_p2, RrC466_p6, RrC466_p7, RrC4673_p1, RrC4677_p1, RrC467_p3, RrC4683_p2, RrC46850_p1, RrC4685_p3,
RrC4686_p1, RrC4688_p1, RrC468_p2, RrC468_p7, RrC468_p8, RrC4692_p1, RrC4694_p1, RrC469_p2, RrC469_p4, RrC469_p6, RrC46_p2, RrC46_p3, RrC46_p4, RrC4700_p2, RrC4706_p1, RrC4707_p2, RrC4708_p1, RrC470_p5, RrC4712_p1, RrC4713_p1, RrC4714_p1, RrC4714_p2, RrC4717_p2, RrC4719_p1, RrC47211_p1,
RrC4724_p1, RrC4724_p3, RrC472_p4, RrC472_p6, RrC4730_p1, RrC4732_p1, RrC4733_p3, RrC4740_p4, RrC4740_p5, RrC4741_p3, RrC4743_p2, RrC47488_p1, RrC4755_p1, RrC4758_p2, RrC4759_p1, RrC4760_p2, RrC4761_p3, RrC4764_p2, RrC4766_p3, RrC4766_p4, RrC476_p1, RrC4774_p2, RrC4779_p1, RrC47807_p1, RrC4780_p1,
RrC4782_p1, RrC4782_p3, RrC4789_p2, RrC4791_p1, RrC4797_p1, RrC47_p10, RrC47_p9, RrC4805_p1, RrC4812_p2, RrC4812_p3, RrC4817_p3, RrC4818_p1, RrC4818_p3, RrC481_p3, RrC4820_p1, RrC4820_p2, RrC4823_p2, RrC482_p2, RrC482_p4, RrC48312_p1, RrC4834_p2, RrC4835_p3, RrC4837_p1, RrC483_p2, RrC483_p6,
RrC4840_p1, RrC4840_p2, RrC4845_p1, RrC4846_p1, RrC4846_p4, RrC4847_p1, RrC4847_p2, RrC484_p4, RrC4855_p1, RrC4865_p2, RrC4869_p2, RrC486_p2, RrC486_p4, RrC4870_p1, RrC4871_p2, RrC4874_p1, RrC487_p1, RrC4880_p2, RrC4883_p1, RrC4885_p3, RrC4888_p2, RrC488_p3, RrC4893_p1, RrC4896_p1, RrC4896_p2,
RrC4898_p3, RrC489_p5, RrC48_p12, RrC48_p16, RrC48_p17, RrC48_p2, RrC48_p3, RrC48_p9, RrC4904_p5, RrC4906_p1, RrC490_p3, RrC4910_p3, RrC4911_p1, RrC4911_p2, RrC4913_p2, RrC4917_p3, RrC4927_p1, RrC492_p1, RrC492_p2, RrC492_p4, RrC492_p6, RrC492_p9, RrC4934_p2, RrC4936_p3, RrC4937_p2,
RrC4939_p2, RrC4945_p2, RrC4949_p3, RrC4953_p3, RrC49544_p1, RrC4958_p1, RrC4958_p5, RrC49599_p1, RrC4959_p1, RrC495_p2, RrC495_p5, RrC4962_p1, RrC4966_p1, RrC4967_p3, RrC4969_p3, RrC4970_p2, RrC4979_p1, RrC497_p4, RrC497_p5, RrC4986_p3, RrC4988_p2, RrC4992_p1, RrC4994_p2, RrC4995_p1, RrC499_p4,
RrC499_p5, RrC499_p8, RrC49_p5, RrC49_p6, RrC49_p9, RrC4_p2, RrC4_p23, RrC4_p24, RrC4_p5, RrC5007_p2, RrC5009_p2, RrC5009_p3, RrC5011_p1, RrC5013_p2, RrC5016_p1, RrC5017_p2, RrC50191_p1, RrC501_p4, RrC501_p5, RrC501_p6, RrC5021_p1, RrC5022_p2, RrC5027_p3, RrC5028_p1, RrC502_p5,
RrC5050_p1, RrC50568_p1, RrC5057_p1, RrC5063_p2, RrC506_p4, RrC506_p7, RrC5071_p1, RrC507_p1, RrC507_p2, RrC5086_p2, RrC5087_p1, RrC508_p2, RrC508_p3, RrC5090_p2, RrC5091_p2, RrC5095_p3, RrC5098_p3, RrC50_p6, RrC5109_p1, RrC5112_p2, RrC5113_p2, RrC51171_p1, RrC5120_p2, RrC5123_p1, RrC5125_p2,
RrC5128_p2, RrC5130_p1, RrC5132_p1, RrC5132_p3, RrC5136_p1, RrC5139_p1, RrC513_p4, RrC5140_p2, RrC5147_p2, RrC5148_p1, RrC5148_p2, RrC5148_p3, RrC514_p5, RrC5151_p2, RrC5154_p1, RrC5155_p5, RrC51575_p1, RrC5157_p3, RrC5158_p2, RrC515_p2, RrC5160_p3, RrC51619_p1, RrC5161_p2, RrC5163_p2, RrC5167_p3,
RrC5168_p2, RrC5168_p3, RrC516_p3, RrC5172_p2, RrC5174_p1, RrC5174_p2, RrC5175_p1, RrC5175_p2, RrC5175_p3, RrC517_p2, RrC517_p3, RrC517_p5, RrC5188_p2, RrC5194_p2, RrC5194_p3, RrC5195_p2, RrC5200_p1, RrC5201_p1, RrC5205_p3, RrC52114_p1, RrC52200_p1, RrC5221_p2, RrC5226_p1, RrC5227_p1, RrC5229_p1,
RrC522_p2, RrC5234_p1, RrC5235_p3, RrC5237_p1, RrC523_p4, RrC523_p5, RrC5240_p1, RrC5248_p1, RrC5253_p2, RrC5253_p3, RrC5254_p3, RrC5255_p3, RrC5259_p3, RrC525_p4, RrC525_p7, RrC5260_p1, RrC526_p3, RrC5274_p2, RrC5281_p1, RrC5282_p1, RrC5282_p3, RrC5283_p1, RrC5284_p2, RrC5285_p1, RrC5286_p2,
RrC528_p3, RrC528_p6, RrC528_p7, RrC5291_p1, RrC5297_p2, RrC529_p4, RrC52_p7, RrC5301_p1, RrC5303_p2, RrC5305_p1, RrC5306_p2, RrC530_p1, RrC530_p10, RrC530_p3, RrC530_p4, RrC530_p5, RrC530_p8, RrC530_p9, RrC53119_p1, RrC5311_p1, RrC5315_p4, RrC5317_p1, RrC5320_p1, RrC5323_p3, RrC5326_p1,
RrC5339_p2, RrC533_p3, RrC533_p4, RrC5340_p2, RrC5341_p3, RrC5342_p1, RrC5347_p2, RrC5349_p1, RrC5350_p2, RrC5351_p1, RrC5351_p2, RrC53544_p1, RrC5358_p1, RrC5361_p2, RrC5361_p3, RrC5365_p4, RrC5370_p2, RrC5370_p3, RrC5375_p2, RrC5376_p3, RrC5377_p1, RrC537_p1, RrC537_p3, RrC5385_p1, RrC538_p4,
RrC538_p6, RrC538_p7, RrC5392_p2, RrC5393_p2, RrC53970_p1, RrC539_p8, RrC53_p7, RrC5400_p3, RrC5401_p3, RrC5405_p1, RrC5405_p2, RrC5408_p1, RrC5408_p2, RrC5409_p2, RrC540_p5, RrC5410_p1, RrC5412_p3, RrC5413_p1, RrC5416_p4, RrC541_p7, RrC5421_p2, RrC5421_p3, RrC5423_p3, RrC5424_p1, RrC5424_p3,
RrC5425_p1, RrC5429_p2, RrC542_p1, RrC54385_p1, RrC543_p3, RrC543_p5, RrC5440_p2, RrC5440_p3, RrC5447_p2, RrC544_p2, RrC544_p6, RrC5456_p3, RrC5457_p1, RrC545_p5, RrC5462_p2, RrC5464_p1, RrC5465_p1, RrC546_p1, RrC547_p3, RrC5484_p1, RrC5485_p1, RrC5486_p4, RrC5490_p1, RrC54988_p1, RrC5499_p1,
RrC5499_p2, RrC549_p2, RrC5500_p2, RrC5501_p1, RrC5504_p1, RrC550_p2, RrC550_p3, RrC5511_p2, RrC5514_p1, RrC5517_p2, RrC5518_p1, RrC5521_p1, RrC552_p1, RrC552_p3, RrC552_p6, RrC5533_p1, RrC5535_p1, RrC5535_p2, RrC5546_p1, RrC554_p1, RrC554_p7, RrC5551_p1, RrC5553_p1, RrC555_p1, RrC555_p7,
RrC5560_p2, RrC5561_p4, RrC556_p4, RrC556_p5, RrC5574_p2, RrC5578_p2, RrC5582_p1, RrC5585_p3, RrC5590_p3, RrC5595_p1, RrC5598_p1, RrC5598_p2, RrC559_p7, RrC55_p10, RrC55_p11, RrC55_p4, RrC5608_p1, RrC5609_p1, RrC5611_p1, RrC5611_p5, RrC5613_p2, RrC56176_p1, RrC561_p4, RrC5621_p1, RrC56285_p1,
RrC5629_p1, RrC5632_p1, RrC5633_p2, RrC5638_p1, RrC563_p2, RrC5645_p2, RrC5646_p1, RrC5647_p1, RrC564_p2, RrC5651_p1, RrC5654_p2, RrC5656_p2, RrC5657_p2, RrC565_p6, RrC565_p7, RrC5662_p1, RrC5664_p1, RrC5666_p2, RrC566_p4, RrC5670_p3, RrC5674_p1, RrC5675_p2, RrC5676_p1, RrC567_p3, RrC567_p8,
RrC5684_p1, RrC5687_p1, RrC568_p2, RrC568_p6, RrC5695_p1, RrC5698_p2, RrC5703_p2, RrC5712_p2, RrC57167_p1, RrC5721_p1, RrC5721_p2, RrC5721_p3, RrC57253_p1, RrC5725_p1, RrC573_p5, RrC5743_p3, RrC5744_p1, RrC5744_p2, RrC574_p2, RrC574_p3, RrC5752_p2, RrC5753_p1, RrC5756_p4, RrC5759_p1, RrC5762_p1,
RrC57671_p1, RrC5768_p1, RrC576_p2, RrC576_p5, RrC5781_p1, RrC5781_p2, RrC5781_p3, RrC5783_p1, RrC5783_p2, RrC5788_p2, RrC5791_p2, RrC5792_p2, RrC5793_p2, RrC5793_p3, RrC5799_p2, RrC579_p2, RrC57_p1, RrC57_p6, RrC5804_p3, RrC5809_p2, RrC580_p2, RrC5810_p1, RrC5814_p1, RrC58191_p1, RrC581_p3,
RrC5820_p3, RrC5821_p1, RrC5824_p2, RrC5826_p3, RrC582_p2, RrC582_p3, RrC5830_p1, RrC5832_p2, RrC5837_p3, RrC5839_p1, RrC5839_p3, RrC5839_p4, RrC583_p2, RrC5840_p2, RrC5845_p1, RrC5848_p1, RrC584_p2, RrC584_p4, RrC584_p5, RrC5854_p5, RrC5857_p1, RrC5859_p4, RrC5861_p4, RrC5863_p2, RrC5865_p1,
RrC5868_p1, RrC5873_p1, RrC5874_p1, RrC5877_p1, RrC5881_p2, RrC58852_p1, RrC5886_p1, RrC5889_p1, RrC5892_p1, RrC5892_p3, RrC5895_p1, RrC5898_p1, RrC589_p7, RrC59009_p1, RrC5901_p2, RrC5907_p1, RrC5909_p1, RrC5913_p2, RrC5920_p1, RrC5925_p1, RrC5926_p3, RrC5927_p2, RrC5927_p3, RrC5931_p2, RrC5935_p2,
RrC5936_p1, RrC5941_p3, RrC5943_p1, RrC5948_p1, RrC5949_p1, RrC594_p1, RrC5957_p3, RrC5958_p1, RrC595_p7, RrC5963_p1, RrC5964_p1, RrC5965_p1, RrC5966_p1, RrC596_p3, RrC5975_p2, RrC5979_p3, RrC597_p4, RrC5980_p1, RrC5980_p2, RrC5980_p4, RrC5982_p1, RrC5984_p1, RrC5988_p3, RrC5990_p1, RrC5991_p2,
RrC5995_p1, RrC5996_p2, RrC5996_p3, RrC5999_p1, RrC599_p1, RrC59_p1, RrC59_p7, RrC5_p9, RrC6002_p2, RrC60054_p1, RrC6009_p2, RrC600_p5, RrC600_p6, RrC600_p7, RrC6010_p2, RrC6012_p1, RrC6014_p2, RrC6015_p2, RrC6026_p2, RrC6028_p1, RrC6029_p2, RrC602_p1, RrC602_p2, RrC602_p4, RrC602_p5,
RrC6034_p1, RrC6036_p1, RrC6039_p1, RrC6039_p2, RrC6051_p3, RrC6051_p4, RrC605_p4, RrC6065_p2, RrC6068_p1, RrC606_p1, RrC606_p10, RrC606_p2, RrC606_p8, RrC6071_p2, RrC6073_p2, RrC6076_p2, RrC6078_p1, RrC6078_p2, RrC6082_p1, RrC6084_p1, RrC6091_p2, RrC6092_p1, RrC6094_p3, RrC6097_p1, RrC6097_p2,
RrC6097_p3, RrC6099_p1, RrC60_p10, RrC60_p5, RrC60_p9, RrC6106_p2, RrC6107_p3, RrC610_p1, RrC610_p2, RrC6110_p1, RrC6110_p2, RrC6114_p2, RrC611_p6, RrC611_p7, RrC6123_p1, RrC6123_p2, RrC6128_p1, RrC6128_p2, RrC612_p4, RrC613_p2, RrC613_p3, RrC6142_p4, RrC6146_p3, RrC61488_p1, RrC614_p5,
RrC614_p9, RrC6153_p1, RrC6154_p1, RrC61553_p1, RrC615_p1, RrC6160_p2, RrC616_p1, RrC616_p3, RrC616_p4, RrC6172_p3, RrC617_p1, RrC617_p2, RrC6180_p4, RrC61838_p1, RrC6186_p2, RrC6187_p1, RrC6188_p1, RrC6189_p1, RrC6195_p2, RrC6195_p3, RrC61_p11, RrC61_p5, RrC61_p9, RrC6204_p1, RrC6204_p2,
RrC620_p3, RrC6213_p2, RrC6217_p2, RrC6220_p1, RrC6222_p3, RrC622_p2, RrC622_p4, RrC6230_p2, RrC6235_p1, RrC6235_p2, RrC6237_p1, RrC623_p1, RrC623_p5, RrC6240_p2, RrC6244_p1, RrC6248_p3, RrC624_p8, RrC6257_p3, RrC6259_p2, RrC625_p6, RrC6261_p2, RrC6263_p1, RrC6267_p1, RrC6280_p1, RrC6284_p2,
RrC6284_p3, RrC6285_p1, RrC6285_p2, RrC6286_p2, RrC62886_p1, RrC6288_p2, RrC628_p9, RrC6290_p1, RrC62919_p1, RrC6292_p1, RrC6298_p3, RrC629_p9, RrC62_p6, RrC62_p9, RrC6303_p1, RrC6303_p2, RrC6307_p1, RrC630_p7, RrC6315_p1, RrC6315_p3, RrC6323_p1, RrC6324_p1, RrC632_p2, RrC6330_p1, RrC63320_p1,
RrC6334_p4, RrC633_p3, RrC6347_p1, RrC634_p1, RrC6359_p1, RrC635_p4, RrC635_p6, RrC6361_p3, RrC6369_p2, RrC636_p4, RrC636_p6, RrC636_p8, RrC6374_p1, RrC6376_p1, RrC637_p3, RrC637_p4, RrC6394_p1, RrC6395_p1, RrC63970_p1, RrC639_p2, RrC63_p16, RrC6400_p1, RrC6405_p1, RrC6409_p2, RrC6409_p3,
RrC640_p7, RrC6410_p1, RrC6413_p2, RrC6417_p1, RrC641_p5, RrC6429_p3, RrC6439_p2, RrC6439_p3, RrC643_p1, RrC6448_p1, RrC6451_p2, RrC6452_p2, RrC6454_p3, RrC6456_p2, RrC6459_p1, RrC645_p1, RrC6461_p1, RrC6461_p3, RrC6463_p2, RrC6463_p3, RrC6463_p4, RrC6465_p1, RrC6466_p1, RrC6468_p1, RrC6475_p3,
RrC6478_p1, RrC6478_p2, RrC647_p7, RrC648_p4, RrC648_p5, RrC648_p8, RrC64_p2, RrC64_p3, RrC6508_p3, RrC6508_p4, RrC6517_p1, RrC6518_p1, RrC651_p2, RrC652_p2, RrC652_p4, RrC6537_p1, RrC653_p4, RrC653_p6, RrC6545_p1, RrC6547_p2, RrC654_p1, RrC654_p4, RrC6552_p2, RrC6553_p1, RrC6560_p1,
RrC6564_p2, RrC6571_p1, RrC6574_p1, RrC6577_p1, RrC6579_p1, RrC6579_p2, RrC6581_p3, RrC6584_p2, RrC6585_p3, RrC6586_p3, RrC6589_p2, RrC658_p3, RrC658_p4, RrC658_p5, RrC6597_p1, RrC6598_p1, RrC6601_p1, RrC6603_p1, RrC6604_p2, RrC6606_p2, RrC660_p1, RrC660_p7, RrC6610_p1, RrC6612_p5, RrC6617_p1,
RrC6617_p2, RrC6625_p2, RrC6626_p1, RrC662_p5, RrC662_p7, RrC6633_p1, RrC6634_p1, RrC6637_p1, RrC6637_p3, RrC6639_p2, RrC663_p2, RrC663_p3, RrC6643_p1, RrC6652_p2, RrC6653_p1, RrC6653_p2, RrC6657_p2, RrC6659_p1, RrC6661_p3, RrC6667_p3, RrC666_p5, RrC6681_p2, RrC6683_p1, RrC668_p1, RrC6691_p2,
RrC6699_p2, RrC66_p1, RrC66_p5, RrC6707_p1, RrC6708_p1, RrC670_p4, RrC670_p7, RrC671_p2, RrC671_p3, RrC6720_p2, RrC6724_p1, RrC672_p4, RrC6730_p1, RrC6733_p2, RrC6734_p2, RrC6734_p3, RrC6737_p3, RrC673_p4, RrC6746_p1, RrC6748_p1, RrC674_p5, RrC6751_p2, RrC6758_p1, RrC6768_p1, RrC6770_p1,
RrC6770_p2, RrC6782_p2, RrC6786_p3, RrC678_p5, RrC6798_p2, RrC6798_p3, RrC6798_p4, RrC6799_p1, RrC67_p7, RrC6805_p1, RrC680_p3, RrC6810_p1, RrC6810_p2, RrC6816_p1, RrC6818_p1, RrC6821_p2, RrC6829_p1, RrC6829_p2, RrC6829_p3, RrC682_p2, RrC682_p3, RrC6831_p1, RrC6833_p1, RrC6835_p1, RrC6836_p3,
RrC683_p1, RrC6840_p1, RrC6840_p2, RrC6840_p3, RrC6843_p2, RrC6845_p2, RrC6849_p2, RrC684_p3, RrC684_p5, RrC6851_p1, RrC6857_p1, RrC6858_p2, RrC685_p1, RrC685_p2, RrC685_p7, RrC686_p9, RrC6870_p2, RrC6871_p1, RrC6873_p1, RrC6876_p3, RrC6877_p1, RrC687_p4, RrC6880_p2, RrC6884_p1, RrC6887_p1,
RrC688_p1, RrC688_p6, RrC6893_p1, RrC6894_p1, RrC6899_p1, RrC6899_p2, RrC68_p1, RrC6909_p1, RrC6925_p1, RrC6929_p2, RrC6932_p1, RrC6932_p2, RrC6933_p1, RrC6934_p1, RrC693_p4, RrC693_p5, RrC693_p6, RrC6947_p3, RrC694_p2, RrC694_p3, RrC695_p1, RrC6965_p2, RrC696_p4, RrC6979_p1, RrC6981_p1,
RrC6982_p2, RrC6988_p1, RrC6989_p1, RrC698_p2, RrC6999_p2, RrC69_p1, RrC69_p3, RrC69_p9, RrC6_p5, RrC7008_p1, RrC700_p1, RrC700_p2, RrC700_p3, RrC700_p6, RrC7014_p1, RrC7016_p1, RrC7018_p1, RrC7019_p1, RrC701_p10, RrC701_p2, RrC701_p3, RrC7030_p1, RrC7030_p2, RrC7031_p1, RrC7034_p1,
RrC7034_p4, RrC7037_p2, RrC7048_p1, RrC7049_p1, RrC705_p2, RrC705_p6, RrC707_p3, RrC7081_p1, RrC708_p1, RrC7096_p3, RrC70_p12, RrC70_p2, RrC70_p4, RrC70_p8, RrC710_p1, RrC710_p2, RrC7113_p4, RrC7114_p2, RrC7121_p2, RrC7127_p2, RrC7128_p1, RrC7133_p2, RrC7137_p1, RrC7138_p1, RrC713_p6,
RrC7143_p1, RrC7144_p1, RrC7146_p1, RrC7148_p2, RrC7158_p1, RrC7159_p3, RrC715_p1, RrC715_p3, RrC7167_p2, RrC716_p2, RrC716_p4, RrC717_p3, RrC7181_p1, RrC7185_p1, RrC7186_p1, RrC7187_p1, RrC7187_p2, RrC7189_p1, RrC7197_p1, RrC7198_p1, RrC719_p4, RrC719_p7, RrC71_p1, RrC71_p4, RrC7202_p1,
RrC720_p2, RrC7213_p2, RrC721_p3, RrC721_p4, RrC7220_p1, RrC7228_p1, RrC7229_p2, RrC722_p2, RrC7235_p2, RrC723_p1, RrC723_p6, RrC7248_p3, RrC724_p3, RrC724_p4, RrC724_p8, RrC725_p3, RrC7261_p3, RrC7261_p4, RrC7265_p2, RrC7266_p1, RrC726_p1, RrC7270_p2, RrC7272_p2, RrC7274_p1, RrC727_p1,
RrC7281_p1, RrC7283_p3, RrC7288_p1, RrC7288_p2, RrC7293_p1, RrC729_p3, RrC72_p1, RrC7303_p1, RrC7303_p4, RrC7304_p2, RrC7309_p2, RrC730_p4, RrC7310_p1, RrC7312_p1, RrC7317_p2, RrC731_p4, RrC732_p6, RrC7334_p1, RrC7336_p1, RrC733_p1, RrC7346_p2, RrC734_p1, RrC734_p4, RrC734_p5, RrC7351_p1,
RrC7357_p1, RrC7358_p2, RrC7359_p2, RrC7363_p2, RrC7364_p1, RrC736_p1, RrC7383_p1, RrC7385_p1, RrC7385_p2, RrC7388_p1, RrC738_p4, RrC738_p6, RrC7398_p1, RrC739_p1, RrC739_p3, RrC739_p4, RrC739_p6, RrC7404_p2, RrC7405_p2, RrC740_p4, RrC740_p5, RrC740_p6, RrC7415_p1, RrC7428_p2, RrC742_p3,
RrC7430_p1, RrC7443_p3, RrC745_p4, RrC7460_p3, RrC7472_p2, RrC7473_p1, RrC7478_p2, RrC7481_p2, RrC7482_p1, RrC748_p4, RrC748_p5, RrC7499_p1, RrC749_p1, RrC74_p4, RrC7500_p1, RrC7510_p2, RrC7511_p1, RrC7511_p2, RrC7512_p1, RrC7516_p1, RrC7516_p2, RrC7525_p1, RrC7525_p2, RrC7529_p2, RrC7529_p3,
RrC752_p5, RrC7531_p2, RrC7531_p3, RrC7538_p3, RrC753_p2, RrC753_p3, RrC753_p4, RrC7542_p1, RrC7542_p2, RrC7544_p3, RrC754_p8, RrC7552_p1, RrC7555_p1, RrC7556_p1, RrC7567_p2, RrC7568_p2, RrC7568_p4, RrC7569_p4, RrC7573_p1, RrC757_p1, RrC7580_p1, RrC7580_p2, RrC7582_p1, RrC7587_p1, RrC7589_p2,
RrC758_p1, RrC7590_p2, RrC7590_p3, RrC7595_p3, RrC7603_p1, RrC7604_p1, RrC7604_p3, RrC760_p6, RrC7610_p3, RrC761_p3, RrC7628_p1, RrC7629_p3, RrC7631_p2, RrC7634_p2, RrC7645_p2, RrC764_p3, RrC764_p7, RrC7654_p2, RrC7659_p2, RrC765_p5, RrC7661_p2, RrC7662_p1, RrC7678_p1, RrC767_p4, RrC7681_p1,
RrC7683_p2, RrC768_p3, RrC7698_p1, RrC76_p1, RrC7704_p2, RrC7714_p2, RrC7715_p1, RrC7728_p1, RrC772_p3, RrC7730_p1, RrC7730_p2, RrC7731_p1, RrC7731_p3, RrC7735_p2, RrC7739_p1, RrC7745_p2, RrC7746_p1, RrC774_p4, RrC774_p6, RrC7750_p1, RrC7753_p1, RrC7764_p1, RrC7765_p1, RrC7765_p2, RrC7765_p3,
RrC776_p5, RrC776_p6, RrC7770_p2, RrC7770_p3, RrC7771_p1, RrC777_p4, RrC777_p7, RrC7780_p1, RrC7781_p3, RrC7787_p1, RrC778_p4, RrC7793_p1, RrC7796_p1, RrC7798_p1, RrC779_p6, RrC779_p7, RrC77_p11, RrC77_p14, RrC7805_p1, RrC7807_p2, RrC780_p6, RrC7811_p2, RrC7814_p1, RrC7817_p2, RrC7818_p3,
RrC7818_p4, RrC781_p2, RrC781_p5, RrC781_p6, RrC781_p7, RrC7827_p2, RrC7837_p1, RrC7837_p2, RrC7838_p1, RrC7839_p1, RrC783_p2, RrC7852_p3, RrC7852_p4, RrC7857_p1, RrC7859_p1, RrC7869_p2, RrC786_p7, RrC7873_p1, RrC7884_p1, RrC7886_p1, RrC7886_p2, RrC788_p2, RrC7892_p2, RrC7898_p1, RrC7899_p1,
RrC789_p1, RrC789_p8, RrC78_p6, RrC7901_p1, RrC7904_p1, RrC790_p2, RrC790_p4, RrC7913_p1, RrC7918_p1, RrC7919_p1, RrC791_p3, RrC791_p4, RrC7921_p1, RrC7921_p5, RrC792_p1, RrC792_p3, RrC792_p6, RrC792_p7, RrC792_p8, RrC793_p1, RrC7941_p3, RrC7950_p1, RrC7954_p1, RrC7958_p3, RrC7959_p2,
RrC795_p7, RrC7962_p1, RrC796_p4, RrC796_p5, RrC7976_p1, RrC7978_p4, RrC7981_p1, RrC798_p2, RrC798_p4, RrC798_p6, RrC7996_p1, RrC7996_p3, RrC79_p8, RrC7_p10, RrC7_p11, RrC7_p13, RrC7_p15, RrC7_p5, RrC7_p8, RrC7_p9, RrC8000_p1, RrC8002_p1, RrC800_p7, RrC8010_p3, RrC8018_p1,
RrC801_p4, RrC801_p5, RrC801_p6, RrC8020_p1, RrC8027_p2, RrC802_p2, RrC8031_p2, RrC8036_p4, RrC803_p4, RrC8043_p2, RrC8044_p1, RrC804_p6, RrC8051_p2, RrC8051_p3, RrC8053_p1, RrC8057_p2, RrC8058_p2, RrC805_p2, RrC8065_p2, RrC806_p1, RrC806_p5, RrC806_p7, RrC8072_p2, RrC8075_p2, RrC8075_p3,
RrC8077_p2, RrC807_p2, RrC807_p3, RrC8085_p2, RrC808_p1, RrC808_p3, RrC8095_p2, RrC8098_p1, RrC809_p3, RrC809_p4, RrC809_p5, RrC80_p14, RrC8102_p1, RrC8105_p1, RrC810_p2, RrC8111_p1, RrC811_p2, RrC811_p5, RrC8129_p2, RrC8136_p1, RrC8140_p1, RrC8150_p2, RrC8157_p1, RrC8158_p2, RrC815_p1,
RrC815_p2, RrC8165_p3, RrC8168_p2, RrC8172_p2, RrC817_p5, RrC8181_p1, RrC8185_p1, RrC8186_p2, RrC8186_p3, RrC8188_p2, RrC8191_p2, RrC8192_p1, RrC8196_p1, RrC81_p8, RrC8204_p1, RrC8205_p1, RrC8206_p2, RrC8216_p1, RrC8219_p1, RrC821_p2, RrC8226_p1, RrC8227_p3, RrC822_p2, RrC8231_p1, RrC8231_p3,
RrC823_p11, RrC823_p3, RrC823_p4, RrC823_p5, RrC823_p8, RrC8242_p1, RrC8244_p1, RrC8247_p3, RrC824_p5, RrC824_p6, RrC8252_p1, RrC8252_p2, RrC8255_p1, RrC8258_p1, RrC8259_p1, RrC825_p4, RrC825_p5, RrC8263_p1, RrC826_p5, RrC8278_p1, RrC8281_p1, RrC8287_p2, RrC8288_p1, RrC828_p3, RrC8294_p1,
RrC8295_p1, RrC829_p1, RrC829_p5, RrC82_p3, RrC8307_p2, RrC8309_p1, RrC8309_p2, RrC8311_p1, RrC8320_p3, RrC8329_p1, RrC8333_p1, RrC8334_p1, RrC8339_p2, RrC833_p1, RrC8346_p1, RrC8351_p3, RrC8358_p2, RrC8368_p2, RrC836_p7, RrC8378_p3, RrC837_p5, RrC838_p2, RrC83_p11, RrC8404_p1, RrC8406_p2,
RrC840_p1, RrC840_p3, RrC8413_p1, RrC8414_p3, RrC8416_p2, RrC841_p4, RrC841_p6, RrC8427_p2, RrC842_p10, RrC8430_p1, RrC8431_p2, RrC8434_p2, RrC844_p7, RrC845_p1, RrC845_p2, RrC845_p5, RrC8464_p1, RrC8465_p1, RrC8465_p3, RrC8466_p2, RrC8467_p1, RrC8475_p2, RrC847_p3, RrC847_p5, RrC8481_p1,
RrC8488_p1, RrC848_p4, RrC8494_p2, RrC84_p1, RrC84_p8, RrC8500_p2, RrC8501_p1, RrC8503_p1, RrC8512_p3, RrC8516_p1, RrC8517_p1, RrC851_p1, RrC8522_p2, RrC852_p3, RrC852_p4, RrC852_p5, RrC852_p7, RrC8531_p1, RrC8545_p1, RrC8545_p2, RrC8547_p2, RrC8548_p1, RrC8549_p1, RrC854_p4, RrC8554_p1,
RrC855_p2, RrC855_p4, RrC8564_p3, RrC856_p5, RrC857_p5, RrC858_p2, RrC858_p4, RrC8594_p1, RrC859_p3, RrC859_p5, RrC85_p5, RrC8602_p1, RrC8603_p2, RrC860_p1, RrC860_p3, RrC8611_p2, RrC8624_p1, RrC8628_p1, RrC862_p1, RrC862_p3, RrC862_p5, RrC862_p7, RrC8630_p1, RrC8634_p1, RrC863_p1,
RrC863_p3, RrC8641_p1, RrC8648_p1, RrC864_p5, RrC8653_p1, RrC865_p1, RrC8663_p1, RrC8663_p2, RrC866_p2, RrC866_p3, RrC8670_p1, RrC8672_p1, RrC867_p3, RrC8683_p2, RrC8685_p2, RrC8697_p1, RrC869_p1, RrC86_p5, RrC86_p6, RrC86_p7, RrC8706_p1, RrC8713_p1, RrC8714_p1, RrC871_p1, RrC872_p2,
RrC8734_p2, RrC8736_p1, RrC873_p7, RrC8740_p1, RrC8741_p2, RrC8748_p1, RrC8749_p1, RrC8749_p2, RrC874_p3, RrC8755_p1, RrC8758_p1, RrC875_p8, RrC8765_p2, RrC876_p3, RrC876_p4, RrC8776_p1, RrC8780_p1, RrC8780_p2, RrC8785_p2, RrC8798_p2, RrC879_p4, RrC87_p10, RrC87_p13, RrC87_p16, RrC87_p8,
RrC87_p9, RrC8805_p2, RrC8806_p3, RrC8808_p2, RrC8813_p2, RrC8813_p3, RrC8815_p1, RrC8815_p2, RrC8819_p1, RrC881_p3, RrC881_p4, RrC8827_p3, RrC882_p2, RrC8835_p1, RrC8838_p1, RrC883_p3, RrC8843_p1, RrC8850_p1, RrC8850_p2, RrC885_p1, RrC8862_p1, RrC8866_p1, RrC8867_p1, RrC887_p2, RrC8886_p2,
RrC8888_p1, RrC8888_p6, RrC8890_p2, RrC8894_p1, RrC8898_p1, RrC8905_p2, RrC8905_p3, RrC8914_p2, RrC891_p5, RrC8923_p2, RrC892_p1, RrC892_p4, RrC8937_p1, RrC893_p4, RrC8942_p1, RrC8943_p1, RrC8943_p2, RrC894_p2, RrC894_p3, RrC8958_p2, RrC895_p2, RrC896_p1, RrC896_p2, RrC8981_p1, RrC8983_p2,
RrC8988_p1, RrC8991_p1, RrC8992_p1, RrC8994_p1, RrC899_p4, RrC89_p10, RrC89_p2, RrC89_p5, RrC89_p8, RrC9001_p1, RrC9008_p1, RrC901_p5, RrC901_p8, RrC9023_p1, RrC902_p2, RrC902_p3, RrC9037_p1, RrC9048_p1, RrC904_p4, RrC9051_p1, RrC9056_p1, RrC9060_p2, RrC9068_p1, RrC9069_p1, RrC906_p3,
RrC907_p1, RrC9086_p2, RrC908_p5, RrC908_p6, RrC908_p7, RrC9094_p1, RrC9095_p1, RrC909_p1, RrC909_p2, RrC909_p3, RrC9102_p3, RrC9105_p2, RrC9106_p1, RrC9106_p2, RrC9114_p2, RrC9122_p1, RrC9124_p2, RrC9125_p2, RrC912_p3, RrC912_p4, RrC9136_p1, RrC9138_p2, RrC9138_p3, RrC9145_p1, RrC914_p2,
RrC914_p3, RrC915_p2, RrC9164_p2, RrC916_p4, RrC9170_p1, RrC9172_p1, RrC917_p1, RrC9185_p1, RrC9188_p1, RrC918_p2, RrC918_p4, RrC918_p7, RrC9191_p1, RrC9192_p1, RrC919_p2, RrC919_p3, RrC9201_p2, RrC9201_p4, RrC9205_p3, RrC9211_p1, RrC9212_p2, RrC921_p4, RrC922_p1, RrC9233_p4, RrC9234_p1,
RrC9235_p2, RrC9236_p1, RrC923_p3, RrC9249_p2, RrC9249_p3, RrC9253_p1, RrC925_p1, RrC9261_p2, RrC9262_p2, RrC9262_p4, RrC9266_p1, RrC9267_p1, RrC926_p2, RrC928_p4, RrC9293_p1, RrC9294_p1, RrC9295_p2, RrC92_p4, RrC9302_p1, RrC9310_p1, RrC9310_p2, RrC9312_p1, RrC9316_p2, RrC9317_p1, RrC9319_p1,
RrC931_p4, RrC9328_p2, RrC933_p4, RrC933_p8, RrC933_p9, RrC934_p2, RrC9350_p1, RrC9350_p2, RrC9359_p1, RrC935_p2, RrC9362_p1, RrC9368_p2, RrC936_p3, RrC936_p4, RrC936_p8, RrC937_p5, RrC937_p6, RrC937_p8, RrC9382_p2, RrC9389_p1, RrC938_p3, RrC938_p6, RrC9391_p1, RrC9392_p2, RrC93_p2,
RrC9405_p1, RrC9409_p1, RrC9414_p2, RrC9418_p1, RrC9419_p1, RrC941_p2, RrC9424_p2, RrC9429_p2, RrC942_p1, RrC9433_p1, RrC9433_p2, RrC943_p4, RrC943_p5, RrC9445_p2, RrC944_p5, RrC944_p6, RrC9454_p1, RrC9456_p2, RrC945_p3, RrC9466_p2, RrC946_p2, RrC946_p4, RrC9470_p1, RrC9477_p1, RrC947_p1,
RrC947_p4, RrC9480_p1, RrC9488_p4, RrC948_p2, RrC949_p1, RrC949_p6, RrC94_p5, RrC9502_p1, RrC950_p1, RrC9510_p2, RrC9511_p2, RrC9516_p2, RrC951_p4, RrC951_p8, RrC9524_p1, RrC9525_p1, RrC9528_p1, RrC952_p1, RrC954_p3, RrC9552_p1, RrC9552_p2, RrC9555_p3, RrC9557_p1, RrC9557_p2, RrC9558_p1,
RrC955_p2, RrC9568_p1, RrC9585_p1, RrC9587_p1, RrC9588_p1, RrC958_p1, RrC9598_p1, RrC959_p4, RrC95_p6, RrC9602_p1, RrC9607_p1, RrC9612_p2, RrC961_p5, RrC9621_p1, RrC9622_p2, RrC962_p3, RrC962_p4, RrC962_p5, RrC9631_p1, RrC9633_p1, RrC9635_p1, RrC9645_p1, RrC9648_p1, RrC9649_p2, RrC964_p1,
RrC964_p5, RrC9653_p1, RrC965_p4, RrC9682_p2, RrC9687_p2, RrC968_p7, RrC9693_p1, RrC9693_p2, RrC9694_p3, RrC9695_p3, RrC9696_p1, RrC9709_p1, RrC970_p1, RrC9711_p2, RrC9715_p1, RrC9715_p3, RrC9716_p1, RrC9718_p1, RrC971_p2, RrC9725_p1, RrC9731_p1, RrC9734_p2, RrC9736_p1, RrC973_p3, RrC973_p9,
RrC9750_p1, RrC9751_p2, RrC9769_p1, RrC976_p2, RrC9774_p2, RrC9775_p2, RrC977_p3, RrC977_p4, RrC9788_p1, RrC9791_p2, RrC9794_p2, RrC97_p11, RrC97_p6, RrC9814_p1, RrC981_p2, RrC9826_p3, RrC9847_p1, RrC9847_p2, RrC984_p2, RrC9854_p1, RrC9856_p1, RrC9857_p1, RrC9861_p1, RrC9866_p1, RrC986_p1,
RrC987_p4, RrC9892_p1, RrC98_p10, RrC98_p13, RrC98_p8, RrC98_p9, RrC9908_p2, RrC9908_p3, RrC990_p1, RrC9910_p1, RrC9917_p2, RrC991_p2, RrC991_p3, RrC991_p4, RrC9926_p1, RrC992_p3, RrC993_p5, RrC9947_p2, RrC9957_p2, RrC995_p1, RrC995_p2, RrC997_p5, RrC9986_p3, RrC9992_p1, RrC999_p2,
RrC999_p3, RrC999_p4, RrC99_p3, RrC99_p5, RrC99_p6, RrC9_p11, RrC9_p12, RrC9_p4, RrC9_p7, RrC9_p8

Regulon: RrC7896_p1 targets
